Lipid metabolism > fatty acid biosynthesis > endoplasmic reticulum-localized fatty acid elongase (FAE) system > fatty acid elongation complex > condensing enzyme activities
Oropetium thomaeum, MapMan bin assignment (PLAZA 5.0)

Identifier: 5.1.6.1.4
Parent bin: Lipid metabolism > fatty acid biosynthesis > endoplasmic reticulum-localized fatty acid elongase (FAE) system > fatty acid elongation complex
Child terms with annotated genes: Lipid metabolism > fatty acid biosynthesis > endoplasmic reticulum-localized fatty acid elongase (FAE) system > fatty acid elongation complex > condensing enzyme activities > 3-ketoacyl-CoA synthase (KCS) (24); Lipid metabolism > fatty acid biosynthesis > endoplasmic reticulum-localized fatty acid elongase (FAE) system > fatty acid elongation complex > condensing enzyme activities > condensing enzyme (ELO) (1)

Lipid metabolism > fatty acid biosynthesis > endoplasmic reticulum-localized fatty acid elongase (FAE) system > fatty acid elongation complex > condensing enzyme activities > 3-ketoacyl-CoA synthase (KCS) (24):
Ot_Chr1_g04096, Ot_Chr1_g04605, Ot_Chr1_g09577, Ot_Chr1_g18863, Ot_Chr1_g19893, Ot_Chr1_gn30679, Ot_Chr1_gn30890, Ot_Chr2_g06641, Ot_Chr2_g16029, Ot_Chr2_g16031, Ot_Chr2_g16033, Ot_Chr2_g17525, Ot_Chr2_gn32454, Ot_Chr3_g25471, Ot_Chr3_gn33747, Ot_Chr3_gn33750, Ot_Chr4_g00164, Ot_Chr4_g00279, Ot_Chr4_g00533, Ot_Chr4_g00681, Ot_Chr4_g19705, Ot_Chr4_gn34937, Ot_Chr5_g03813, Ot_Chr5_g03849

Lipid metabolism > fatty acid biosynthesis > endoplasmic reticulum-localized fatty acid elongase (FAE) system > fatty acid elongation complex > condensing enzyme activities > condensing enzyme (ELO) (1):
Ot_Chr4_g08090
